Organism: Microbispora rosea. Proteins placed by automatic annotation (unreviewed entries).

Sub-pathway: N(2)-acetyl-L-ornithine from L-glutamate
Step 1 of 4: amino-acid N-acetyltransferase (EC 2.3.1.1); glutamate N-acetyltransferase (EC 2.3.1.35). Genes: argJ (SAMN05421833_1576, A0A1N7HJC3)
  L-glutamate + acetyl-CoA = N-acetyl-L-glutamate + CoA + H(+) [RHEA:24292]
  N(2)-acetyl-L-ornithine + L-glutamate = N-acetyl-L-glutamate + L-ornithine [RHEA:15349]
Step 2 of 4: acetylglutamate kinase (EC 2.7.2.8). Genes: argB (SAMN05421833_1577, A0A1N7HJZ9)
  N-acetyl-L-glutamate + ATP = N-acetyl-L-glutamyl 5-phosphate + ADP [RHEA:14629]
Step 3 of 4: N-acetyl-gamma-glutamyl-phosphate reductase (EC 1.2.1.38). Genes: argC (SAMN05421833_1575, A0A1N7HJN2)
  N-acetyl-L-glutamate 5-semialdehyde + phosphate + NADP(+) = N-acetyl-L-glutamyl 5-phosphate + NADPH + H(+) [RHEA:21588]
Step 4 of 4: acetylornithine transaminase (EC 2.6.1.11). Genes: argD (SAMN05421833_1578, A0A1N7HK11)
  N(2)-acetyl-L-ornithine + 2-oxoglutarate = N-acetyl-L-glutamate 5-semialdehyde + L-glutamate [RHEA:18049]

Sub-pathway: carbamoyl phosphate from bicarbonate
Step 1 of 1: carbamoyl-phosphate synthase (glutamine-hydrolyzing) (EC 6.3.5.5). Genes: carA (SAMN05421833_101297, A0A1N6R9W3)
  hydrogencarbonate + L-glutamine + 2 ATP + H2O = carbamoyl phosphate + L-glutamate + 2 ADP + phosphate + 2 H(+) [RHEA:18633]
  L-glutamine + H2O = L-glutamate + NH4(+) [RHEA:15889]
Step 1 of 1: carbamoyl-phosphate synthase (glutamine-hydrolyzing) (EC 6.3.5.5); carbamoyl-phosphate synthase (ammonia) (EC 6.3.4.16). Genes: carB (SAMN05421833_101298, A0A1N6RA91)
  hydrogencarbonate + L-glutamine + 2 ATP + H2O = carbamoyl phosphate + L-glutamate + 2 ADP + phosphate + 2 H(+) [RHEA:18633]
  hydrogencarbonate + NH4(+) + 2 ATP = carbamoyl phosphate + 2 ADP + phosphate + 2 H(+) [RHEA:18029]

Sub-pathway: L-arginine from L-ornithine and carbamoyl phosphate
Step 2 of 3: argininosuccinate synthase (EC 6.3.4.5). Genes: argG (SAMN05421833_14519, A0A1N7HDZ2)
  L-citrulline + L-aspartate + ATP = 2-(N(omega)-L-arginino)succinate + AMP + diphosphate + H(+) [RHEA:10932]
Step 3 of 3: argininosuccinate lyase (EC 4.3.2.1). Genes: argH (SAMN05421833_15711, A0A1N7HJS4)
  2-(N(omega)-L-arginino)succinate = fumarate + L-arginine [RHEA:24020]

Not placed at a step:
Other members. Genes: argR (SAMN05421833_15710, A0A1N7HJD9)

Pathway: L-arginine biosynthesis (amino-acid biosynthesis) in Microbispora rosea.
